Lipoprotein biosynthesis (diacylglyceryl transfer) in Achromobacter dolens

Class: Protein modification. Proteins placed by automatic annotation (unreviewed entries).

Member: phosphatidylglycerol--prolipoprotein diacylglyceryl transferase (EC 2.5.1.145). Genes: lgt (LMG26841_05668, A0A6S7EQP2)
  L-cysteinyl-[prolipoprotein] + a 1,2-diacyl-sn-glycero-3-phospho-(1'-sn-glycerol) = an S-1,2-diacyl-sn-glyceryl-L-cysteinyl-[prolipoprotein] + sn-glycerol 1-phosphate + H(+) [RHEA:56712]
